Protein homeostasis > protein quality control > Hsp60 chaperone system > Hsp60-co-chaperone (Hsp10)
Oryza brachyantha, MapMan bin assignment (PLAZA 5.0)

Identifier: 19.1.7.3
Parent bin: Protein homeostasis > protein quality control > Hsp60 chaperone system

Genes assigned to this bin (3):
- LOC102710036 (10 kDa chaperonin, mitochondrial-like)
- OB03G27870
- OB10G26050
